Regulon: Manes.04G004100 targets
Species: Manihot esculenta
Database: PlantRegMap
Method: promoter scan with the factor's binding motif, no further support

Genes with the motif in their promoter (283):
Manes.07G027700, Manes.04G113600, Manes.13G000600, Manes.03G125800, Manes.05G058700, Manes.07G101200, Manes.03G162700, Manes.04G090100, Manes.04G042700, Manes.05G058800, Manes.12G066300, Manes.12G075800, Manes.09G099400, Manes.08G170400, Manes.15G192800, Manes.15G004600, Manes.06G055900, Manes.17G048200, Manes.15G029200, Manes.12G094100, Manes.01G021200, Manes.15G071000, Manes.06G118300, Manes.18G055300, Manes.08G084100,
Manes.05G074300, Manes.01G155300, Manes.12G127600, Manes.12G069600, Manes.12G145200, Manes.08G088600, Manes.03G120400, Manes.09G000700, Manes.18G059900, Manes.01G184300, Manes.16G031100, Manes.14G095400, Manes.10G011800, Manes.S032800, Manes.07G035400, Manes.01G006000, Manes.11G142100, Manes.15G086900, Manes.15G044200, Manes.06G124000, Manes.07G055100, Manes.14G022300, Manes.18G112100, Manes.05G140200, Manes.08G125100,
Manes.01G085400, Manes.07G136900, Manes.07G107300, Manes.01G220400, Manes.03G040200, Manes.04G007000, Manes.13G087100, Manes.02G125600, Manes.04G002700, Manes.15G179900, Manes.14G007900, Manes.16G074300, Manes.04G007100, Manes.14G091200, Manes.05G032000, Manes.01G253500, Manes.04G027000, Manes.16G131800, Manes.09G132700, Manes.05G024700, Manes.06G073100, Manes.05G020500, Manes.12G062200, Manes.15G147900, Manes.12G023900,
Manes.03G047900, Manes.12G119100, Manes.18G116400, Manes.06G093600, Manes.03G134500, Manes.12G119000, Manes.12G033400, Manes.08G135000, Manes.11G096200, Manes.01G218500, Manes.14G026000, Manes.13G062100, Manes.14G144500, Manes.06G026100, Manes.03G199700, Manes.08G124500, Manes.02G038600, Manes.07G018500, Manes.11G100300, Manes.01G018800, Manes.09G176200, Manes.06G150200, Manes.01G235600, Manes.15G081100, Manes.05G018100,
Manes.03G125700, Manes.16G107000, Manes.01G112100, Manes.18G054600, Manes.14G027200, Manes.17G041800, Manes.06G113000, Manes.11G133700, Manes.14G056700, Manes.16G055800, Manes.11G005500, Manes.12G076800, Manes.04G076800, Manes.11G140800, Manes.13G087300, Manes.10G005500, Manes.03G003900, Manes.08G170600, Manes.05G105800, Manes.07G080300, Manes.15G142800, Manes.09G005200, Manes.16G103000, Manes.15G123200, Manes.05G031600,
Manes.05G168900, Manes.09G075800, Manes.09G122600, Manes.08G020100, Manes.05G033000, Manes.12G041900, Manes.09G001200, Manes.02G021800, Manes.16G058900, Manes.04G025300, Manes.16G050400, Manes.18G025000, Manes.13G089900, Manes.12G143500, Manes.01G080300, Manes.03G147200, Manes.05G181300, Manes.12G051600, Manes.13G072200, Manes.07G015900, Manes.05G138900, Manes.01G241600, Manes.05G183100, Manes.05G142100, Manes.10G123000,
Manes.09G188600, Manes.01G105600, Manes.02G168000, Manes.09G160800, Manes.05G153300, Manes.09G119900, Manes.18G072300, Manes.06G173500, Manes.02G173300, Manes.05G203700, Manes.03G051400, Manes.15G015700, Manes.01G250600, Manes.13G097800, Manes.02G161100, Manes.17G048600, Manes.04G011600, Manes.12G109500, Manes.10G026200, Manes.02G017400, Manes.16G001300, Manes.14G149000, Manes.01G041200, Manes.03G125200, Manes.10G123800,
Manes.06G075200, Manes.14G168900, Manes.05G022900, Manes.05G002700, Manes.09G021400, Manes.17G005100, Manes.16G032700, Manes.07G140000, Manes.09G119400, Manes.04G025100, Manes.09G102500, Manes.02G219700, Manes.01G129000, Manes.01G065800, Manes.11G069400, Manes.09G052900, Manes.05G126700, Manes.16G098400, Manes.07G021900, Manes.17G018600, Manes.17G003700, Manes.17G072300, Manes.15G123900, Manes.09G092400, Manes.04G058800,
Manes.12G132100, Manes.08G033000, Manes.04G024600, Manes.05G205000, Manes.09G074900, Manes.02G000700, Manes.01G061300, Manes.03G121400, Manes.03G046200, Manes.13G145600, Manes.13G102200, Manes.14G101600, Manes.05G195300, Manes.15G175100, Manes.05G173400, Manes.18G066000, Manes.11G088400, Manes.08G120400, Manes.07G117100, Manes.S088900, Manes.11G074000, Manes.15G099700, Manes.01G058300, Manes.09G152800, Manes.05G067800,
Manes.03G052900, Manes.02G175700, Manes.01G151400, Manes.13G102300, Manes.10G078800, Manes.01G264700, Manes.17G038700, Manes.16G103100, Manes.06G124100, Manes.12G030100, Manes.09G176300, Manes.16G001200, Manes.01G112500, Manes.01G038900, Manes.11G142200, Manes.11G138300, Manes.07G050400, Manes.12G045900, Manes.15G022000, Manes.07G125400, Manes.01G031700, Manes.15G006200, Manes.12G051300, Manes.15G010300, Manes.06G131100,
Manes.01G046700, Manes.02G189100, Manes.05G169900, Manes.02G096900, Manes.14G069200, Manes.06G175200, Manes.05G036700, Manes.15G064600, Manes.04G106100, Manes.01G257200, Manes.01G121000, Manes.17G038600, Manes.S036900, Manes.16G063600, Manes.10G050700, Manes.01G242900, Manes.03G166200, Manes.08G084000, Manes.02G174500, Manes.02G082600, Manes.03G125600, Manes.11G112800, Manes.14G068200, Manes.18G035700, Manes.08G039100,
Manes.09G151700, Manes.09G118700, Manes.S002900, Manes.12G002000, Manes.05G011600, Manes.04G136700, Manes.03G203500, Manes.04G149600
